Glyoxylate and dicarboxylate metabolism in Candidatus Sodalis pierantonii str. SOPE

Class: Carbohydrate metabolism. Proteins placed by automatic annotation (unreviewed entries).

Member: 2-dehydro-3-deoxy-phosphogluconate aldolase (EC 4.1.2.14). Genes: eda (SOPEG_2571, W0HP14)
  2-dehydro-3-deoxy-6-phospho-D-gluconate = D-glyceraldehyde 3-phosphate + pyruvate [RHEA:17089]
